Path2Models BMID000000140253: genome-scale metabolic model of Rahnella sp. (strain Y9602)
Generated automatically from KEGG and MetaCyc with the SuBliMinaL Toolbox for the Path2Models project (PMID 24180668). The file also holds 1186 placeholder transport steps without genes, one for each metabolite, which are not listed.

The model has 1283 reactions, 2314 metabolites and 923 genes. Metabolites by compartment: intracellular 1141, extracellular 1140, biomass 33.
The model assigns no subsystems; reactions are grouped by the KEGG pathway of their KEGG reaction, so a group may be only a fragment of its pathway. Arrows are two-way because the pipeline did not curate directions.

Subsystems (reactions, genes):
- Purine metabolism: 114, 90
- Pyrimidine metabolism: 79, 59
- Arginine and proline metabolism: 58, 54
- Amino sugar and nucleotide sugar metabolism: 46, 49
- Cysteine and methionine metabolism: 46, 40
- Glycolysis / Gluconeogenesis: 45, 60
- Pyruvate metabolism: 41, 58
- Starch and sucrose metabolism: 38, 53
- Glycine, serine and threonine metabolism: 35, 39
- Fatty acid degradation: 32, 13
- Alanine, aspartate and glutamate metabolism: 32, 33
- Phenylalanine, tyrosine and tryptophan biosynthesis: 32, 28
- Galactose metabolism: 31, 31
- Ubiquinone and other terpenoid-quinone biosynthesis: 31, 25
- Glycerophospholipid metabolism: 30, 22
- Pentose phosphate pathway: 29, 38
- Methane metabolism: 28, 44
- Glyoxylate and dicarboxylate metabolism: 28, 34
- Fatty acid biosynthesis: 28, 25
- Fructose and mannose metabolism: 27, 33
- Folate biosynthesis: 27, 18
- Porphyrin and chlorophyll metabolism: 27, 25
- Carbon fixation pathways in prokaryotes: 26, 57
- One carbon pool by folate: 26, 17
- Citrate cycle (TCA cycle): 25, 38
- Pentose and glucuronate interconversions: 25, 25
- Fatty acid elongation: 25, 10
- Aminoacyl-tRNA biosynthesis: 25, 26
- Valine, leucine and isoleucine biosynthesis: 24, 18
- Reactions with no subsystem: 21, 57
- Lipopolysaccharide biosynthesis: 21, 18
- Carbon fixation in photosynthetic organisms: 20, 27
- Pantothenate and CoA biosynthesis: 20, 24
- Nicotinate and nicotinamide metabolism: 20, 17
- Butanoate metabolism: 18, 32
- Nitrogen metabolism: 18, 23
- Glutathione metabolism: 17, 23
- Histidine metabolism: 17, 17
- Vitamin B6 metabolism: 17, 9
- Valine, leucine and isoleucine degradation: 16, 13
- Biotin metabolism: 16, 22
- Propanoate metabolism: 15, 19
- Lysine biosynthesis: 15, 24
- Terpenoid backbone biosynthesis: 15, 11
- Peptidoglycan biosynthesis: 14, 11
- Ascorbate and aldarate metabolism: 13, 20
- Sulfur metabolism: 13, 13
- Phenylalanine metabolism: 13, 19
- Selenocompound metabolism: 13, 16
- Thiamine metabolism: 13, 11
- Benzoate degradation: 12, 14
- Glycerolipid metabolism: 12, 15
- Riboflavin metabolism: 12, 11
- Aminobenzoate degradation: 10, 11
- Cyanoamino acid metabolism: 10, 11
- Biosynthesis of unsaturated fatty acids: 9, 20
- Tyrosine metabolism: 9, 15
- Lysine degradation: 8, 10
- D-Glutamine and D-glutamate metabolism: 7, 11
- C5-Branched dibasic acid metabolism: 7, 14
- Chlorocyclohexane and chlorobenzene degradation: 7, 3
- beta-Alanine metabolism: 6, 6
- Lipoic acid metabolism: 6, 3
- Tryptophan metabolism: 5, 8
- Taurine and hypotaurine metabolism: 5, 12
- Phosphonate and phosphinate metabolism: 5, 9
- Streptomycin biosynthesis: 5, 6
- alpha-Linolenic acid metabolism: 5, 3
- Sphingolipid metabolism: 5, 4
- Polycyclic aromatic hydrocarbon degradation: 5, 2
- Inositol phosphate metabolism: 4, 3
- Geraniol degradation: 4, 4
- D-Alanine metabolism: 4, 7
- Ether lipid metabolism: 4, 1
- Arachidonic acid metabolism: 4, 6
- Phenylpropanoid biosynthesis: 4, 5
- Glucosinolate biosynthesis: 3, 3
- Tropane, piperidine and pyridine alkaloid biosynthesis: 3, 7
- Atrazine degradation: 3, 3
- Chloroalkane and chloroalkene degradation: 3, 5
- D-Arginine and D-ornithine metabolism: 3, 1
- Butirosin and neomycin biosynthesis: 3, 3
- Toluene degradation: 3, 3
- Nitrotoluene degradation: 3, 3
- Limonene and pinene degradation: 3, 3
- Biosynthesis of siderophore group nonribosomal peptides: 2, 2
- Novobiocin biosynthesis: 2, 7
- Isoquinoline alkaloid biosynthesis: 2, 6
- Caprolactam degradation: 2, 3
- Dioxin degradation: 2, 3
- Xylene degradation: 2, 3
- Fluorobenzoate degradation: 2, 2
- Polyketide sugar unit biosynthesis: 2, 2
- Naphthalene degradation: 2, 4
- Retinol metabolism: 2, 2
- Benzoxazinoid biosynthesis: 1, 1
- Biosynthesis of vancomycin group antibiotics: 1, 1
- Tetracycline biosynthesis: 1, 4
- Aflatoxin biosynthesis: 1, 4
- Ethylbenzene degradation: 1, 3
- Biosynthesis of type II polyketide products: 1, 2
- Linoleic acid metabolism: 1, 1
- Zeatin biosynthesis: 1, 1
- Penicillin and cephalosporin biosynthesis: 1, 1
- Biosynthesis of ansamycins: 1, 4

Biomass reaction BIOMASS_REACTION: glycine + L-tyrosine zwitterion + L-aspartate(1-) + L-lysinium(1+) + L-threonine zwitterion + L-isoleucine zwitterion + L-leucine zwitterion + L-valine zwitterion + L-argininium(1+) + L-asparagine zwitterion + glutamate(1-) + L-glutamine zwitterion + L-proline + L-histidine zwitterion + L-alanine zwitterion + L-serine + L-cysteine zwitterion + L-methionine zwitterion + L-phenylalanine + L-tryptophan zwitterion + AMP + GMP(3-) + CMP + UMP(2-) + dAMP + dGMP(2-) + dCMP(2-) + dTMP + glycogen + ATP => ADP + phosphate + biomass